Purine and Pyrimidine Biosynthesis in Bizionia echini DSM 23925
Subsystem of EMBL GEMs Bizionia echini DSM 23925, a genome-scale metabolic model of Bizionia echini DSM 23925. It holds 23 reactions and 20 genes.
The model file names no subsystems; reactions are grouped by the subsystem or pathway that their identifiers have in BiGG, VMH, KEGG or MetaCyc, so a group may be only a fragment of its pathway.

1. Adenylosuccinate synthase (ADSS), EC 6.3.4.4
   L-Aspartate + GTP + IMP → N6-(1,2-Dicarboxyethyl)-AMP + GDP + 2 H+ + Phosphate  (cytosol)
   Genes: WP_092208758.1

2. Adenylsuccinate lyase (ADSL1r), EC 4.3.2.2
   N6-(1,2-Dicarboxyethyl)-AMP ⇌ AMP + Fumarate  (cytosol)
   Genes: WP_092208100.1

3. Adenylosuccinate lyase (ADSL2r), EC 4.3.2.2
   (S)-2-[5-Amino-1-(5-phospho-D-ribosyl)imidazole-4-carboxamido]succinate ⇌ 5-Amino-1-(5-Phospho-D-ribosyl)imidazole-4-carboxamide + Fumarate  (cytosol)
   Genes: WP_092208100.1

4. Phosphoribosylaminoimidazolecarboxamide formyltransferase (AICART), EC 2.1.2.3
   10-Formyltetrahydrofolate + 5-Amino-1-(5-Phospho-D-ribosyl)imidazole-4-carboxamide ⇌ 5-Formamido-1-(5-phospho-D-ribosyl)imidazole-4-carboxamide + 5,6,7,8-Tetrahydrofolate  (cytosol)
   Genes: WP_092206690.1

5. IMP cyclohydrolase (IMPC), EC 3.5.4.10
   H2O + IMP ⇌ 5-Formamido-1-(5-phospho-D-ribosyl)imidazole-4-carboxamide  (cytosol)
   Genes: WP_092206690.1

6. Phosphoribosylglycinamide formyltransferase (GARFT), EC 2.1.2.2
   10-Formyltetrahydrofolate + N1-(5-Phospho-D-ribosyl)glycinamide ⇌ N2-Formyl-N1-(5-phospho-D-ribosyl)glycinamide + H+ + 5,6,7,8-Tetrahydrofolate  (cytosol)
   Genes: WP_092206294.1

7. Phosphoribosylformylglycinamidine synthase (PRFGS), EC 6.3.5.3
   ATP + N2-Formyl-N1-(5-phospho-D-ribosyl)glycinamide + L-Glutamine + H2O → ADP + 2-(Formamido)-N1-(5-phospho-D-ribosyl)acetamidine + L-Glutamate + H+ + Phosphate  (cytosol)
   Genes: WP_092208034.1

8. Phosphoribosylaminoimidazole synthase (PRAIS), EC 6.3.3.1
   ATP + 2-(Formamido)-N1-(5-phospho-D-ribosyl)acetamidine → ADP + 5-amino-1-(5-phospho-D-ribosyl)imidazole + 2 H+ + Phosphate  (cytosol)
   Genes: WP_092206154.1 or WP_092208958.1

9. Aspartate carbamoyltransferase (ASPCT), EC 2.1.3.2
   L-Aspartate + Carbamoyl phosphate → N-Carbamoyl-L-aspartate + H+ + Phosphate  (cytosol)
   Genes: WP_092208632.1

10. Dihydroorotase (DHORTS), EC 3.5.2.3
   (S)-Dihydroorotate + H2O ⇌ N-Carbamoyl-L-aspartate + H+  (cytosol)
   Genes: WP_092205894.1 or WP_092206231.1 or WP_092207023.1

11. CTP synthase (glutamine) (CTPS2), EC 6.3.4.2
   ATP + L-Glutamine + H2O + UTP → ADP + CTP + L-Glutamate + 2 H+ + Phosphate  (cytosol)
   Genes: WP_092209720.1

12. Dihydoorotic acid dehydrogenase (quinone8) (DHORD2)
   (S)-Dihydroorotate + Ubiquinone-8 → Orotate + Ubiquinol-8  (cytosol)
   Genes: WP_092207734.1

13. Orotate phosphoribosyltransferase (ORPT), EC 2.4.2.10
   Orotidine 5'-phosphate + Diphosphate ⇌ Orotate + 5-Phospho-alpha-D-ribose 1-diphosphate  (cytosol)
   Genes: WP_092210056.1

14. Glutamine phosphoribosyldiphosphate amidotransferase (GLUPRT), EC 2.4.2.14
   L-Glutamine + H2O + 5-Phospho-alpha-D-ribose 1-diphosphate → L-Glutamate + Diphosphate + 5-Phospho-beta-D-ribosylamine  (cytosol)
   Genes: WP_092206290.1

15. Phosphoribosylglycinamide synthase (PRAGSr), EC 6.3.4.13
   ATP + Glycine + 5-Phospho-beta-D-ribosylamine ⇌ ADP + N1-(5-Phospho-D-ribosyl)glycinamide + H+ + Phosphate  (cytosol)
   Genes: WP_092206154.1

16. Dihydroorotic acid (menaquinone-8) (DHORD5)
   (S)-Dihydroorotate + Menaquinone 8 → Menaquinol 8 + Orotate  (cytosol)
   Genes: WP_092207734.1

17. Dihydoorotic acid dehydrogenase  irreversible (DHORDi), EC 1.3.99.11
   (S)-Dihydroorotate + O2 → Hydrogen peroxide + Orotate  (cytosol)
   Genes: WP_092207734.1

18. IMP dehydrogenase (IMPD), EC 1.1.1.205
   H2O + IMP + Nicotinamide adenine dinucleotide → H+ + Nicotinamide adenine dinucleotide - reduced + Xanthosine 5'-phosphate  (cytosol)
   Genes: WP_092207752.1

19. GMP synthase (GMPS), EC 6.3.5.2
   ATP + Ammonium + Xanthosine 5'-phosphate → AMP + GMP + 2 H+ + Diphosphate  (cytosol)
   Genes: WP_092209712.1

20. Guanylate kinase  GMPdATP (GK2), EC 2.7.4.8
   DATP + GMP ⇌ DADP + GDP  (cytosol)
   Genes: WP_092206067.1

21. GMP synthase (GMPS2), EC 6.3.5.2
   ATP + L-Glutamine + H2O + Xanthosine 5'-phosphate → AMP + L-Glutamate + GMP + 2 H+ + Diphosphate  (cytosol)
   Genes: WP_092209712.1

22. Orotidine-5'-phosphate decarboxylase (OMPDC), EC 4.1.1.23
   H+ + Orotidine 5'-phosphate → CO2 + UMP  (cytosol)
   Genes: WP_092208946.1

23. Phosphoribosylaminoimidazolesuccinocarboxamide synthase (PRASCSi), EC 6.3.2.6
   5-amino-1-(5-phospho-D-ribosyl)imidazole-4-carboxylate + L-Aspartate + ATP → (S)-2-[5-Amino-1-(5-phospho-D-ribosyl)imidazole-4-carboxamido]succinate + ADP + H+ + Phosphate  (cytosol)
   Genes: WP_092208490.1